Pathway: Glycine, serine and threonine metabolism - Skermania pinensis
KEGG pathway spin00260
Organism: Skermania pinensis (Prokaryotes > Bacteria > Actinomycetota > Skermania)
Derived from the reference map by orthology, which does not show that the pathway is active here.
Class: Metabolism > Amino acid metabolism

Serine is derived from 3-phospho-D-glycerate, an intermediate of glycolysis, and glycine is derived from serine. Threonine is an essential amino acid, which animals cannot synthesize. In bacteria and plants, threonine is derived from aspartate.

## Threonine biosynthesis, aspartate => homoserine => threonine (module M00018, complete in this genome)
1) L-Aspartate => 4-Phospho-L-aspartate. ATP + L-Aspartate <=> ADP + 4-Phospho-L-aspartate (R00480, EC 2.7.2.4). Catalysed by aspartate kinase: KV203_01650.
2) 4-Phospho-L-aspartate => L-Aspartate 4-semialdehyde. L-Aspartate 4-semialdehyde + Orthophosphate + NADP+ <=> 4-Phospho-L-aspartate + NADPH + H+ (R02291, EC 1.2.1.11). Catalysed by aspartate-semialdehyde dehydrogenase: KV203_01655.
3) L-Aspartate 4-semialdehyde <=> L-Homoserine. L-Homoserine + NAD+ <=> L-Aspartate 4-semialdehyde + NADH + H+ (R01773, EC 1.1.1.3). Catalysed by homoserine dehydrogenase: KV203_04955. Alternatively: L-Homoserine + NADP+ <=> L-Aspartate 4-semialdehyde + NADPH + H+ (R01775, EC 1.1.1.3). Catalysed by homoserine dehydrogenase: KV203_04955.
4) L-Homoserine => O-Phospho-L-homoserine. ATP + L-Homoserine <=> ADP + O-Phospho-L-homoserine (R01771, EC 2.7.1.39). Catalysed by homoserine kinase: thrB (KV203_04965).
5) O-Phospho-L-homoserine => L-Threonine. O-Phospho-L-homoserine + H2O <=> L-Threonine + Orthophosphate (R01466, EC 4.2.3.1). Catalysed by threonine synthase: thrC (KV203_04960).

## Serine biosynthesis, glycerate-3P => serine (module M00020, complete in this genome)
1) 3-Phospho-D-glycerate <=> 3-Phosphonooxypyruvate. 3-Phospho-D-glycerate + NAD+ <=> 3-Phosphonooxypyruvate + NADH + H+ (R01513, EC 1.1.1.95). Catalysed by D-3-phosphoglycerate dehydrogenase / 2-oxoglutarate reductase: serA (KV203_12445).
2) 3-Phosphonooxypyruvate <=> O-Phospho-L-serine. O-Phospho-L-serine + 2-Oxoglutarate <=> 3-Phosphonooxypyruvate + L-Glutamate (R04173, EC 2.6.1.52). Catalysed by phosphoserine aminotransferase: serC (KV203_16260).
3) O-Phospho-L-serine => L-Serine. O-Phospho-L-serine + H2O <=> L-Serine + Orthophosphate (R00582, EC 3.1.3.3). Catalysed by phosphoserine phosphatase: serB (KV203_12670).

## Glycine cleavage system (module M00621, complete in this genome)
1) Glycine + Lipoylprotein <=> [Protein]-S8-aminomethyldihydrolipoyllysine + CO2 (R03425, EC 1.4.4.2). Catalysed by glycine cleavage system P protein (glycine dehydrogenase): gcvP (KV203_10665).
2) [Protein]-S8-aminomethyldihydrolipoyllysine + Tetrahydrofolate <=> Dihydrolipoylprotein + 5,10-Methylenetetrahydrofolate + Ammonia (R04125, EC 2.1.2.10). Catalysed by glycine cleavage system T protein (aminomethyltransferase): gcvT (KV203_06720).
3) Dihydrolipoylprotein => Lipoylprotein. Dihydrolipoylprotein + NAD+ <=> Lipoylprotein + NADH + H+ (R03815, EC 1.8.1.4). Catalysed by dihydrolipoyl dehydrogenase: lpdA (KV203_02415).
4) From the substrate of step 2: Glycine + Tetrahydrofolate => Ammonia + 5,10-Methylenetetrahydrofolate. Glycine + Tetrahydrofolate + NAD+ <=> 5,10-Methylenetetrahydrofolate + Ammonia + CO2 + NADH + H+ (R01221, EC 1.4.1.27). Catalysed by glycine cleavage system P protein (glycine dehydrogenase): gcvP; dihydrolipoyl dehydrogenase: lpdA; glycine cleavage system T protein (aminomethyltransferase): gcvT; glycine cleavage system H protein: gcvH (KV203_10690).

## Further reactions
* Glycine <=> L-Serine. 5,10-Methylenetetrahydrofolate + Glycine + H2O <=> Tetrahydrofolate + L-Serine (R00945, EC 2.1.2.1). Catalysed by glycine hydroxymethyltransferase: KV203_14015.
* L-Serine => Pyruvate. L-Serine <=> Pyruvate + Ammonia (R00220, EC 4.3.1.19). Catalysed by threonine dehydratase: ilvA (KV203_07185).
* L-Serine + L-Homocysteine => L-Cystathionine. L-Serine + L-Homocysteine <=> L-Cystathionine + H2O (R01290, EC 4.2.1.22). Catalysed by cystathionine beta-synthase: KV203_14085, KV203_18595.
* Betaine aldehyde => Betaine. Betaine aldehyde + NAD+ + H2O <=> Betaine + NADH + 2 H+ (R02565, EC 1.2.1.8). Catalysed by betaine-aldehyde dehydrogenase: KV203_11940.
* Betaine aldehyde => Betaine. Betaine aldehyde + NADP+ + H2O <=> Betaine + NADPH + 2 H+ (R02566, EC 1.2.1.8). Catalysed by betaine-aldehyde dehydrogenase: KV203_11940.
* L-2,4-Diaminobutanoate => 1,3-Diaminopropane. L-2,4-Diaminobutanoate <=> 1,3-Diaminopropane + CO2 (R07650, EC 4.1.1.86). Catalysed by L-2,4-diaminobutyrate decarboxylase: KV203_07885, KV203_15845.
* Aminoacetone => Methylglyoxal. Aminoacetone + H2O + Oxygen <=> Methylglyoxal + Ammonia + Hydrogen peroxide (R02529, EC 1.4.3.4). Catalysed by monoamine oxidase: KV203_17980, KV203_17985.
* Glycine => Guanidinoacetate. L-Arginine + Glycine <=> L-Ornithine + Guanidinoacetate (R00565, EC 2.1.4.1). Catalysed by glycine amidinotransferase: KV203_18615.
* L-Threonine => 2-Oxobutanoate. L-Threonine <=> 2-Oxobutanoate + Ammonia (R00996, EC 4.3.1.19). Catalysed by threonine dehydratase: ilvA.
* L-Serine => L-Cysteine. L-Serine + Hydrogen sulfide <=> L-Cysteine + H2O (R00891, EC 4.2.1.22). Catalysed by cystathionine beta-synthase: KV203_14085, KV203_18595.
* L-Serine => Phosphatidylserine. CDP-diacylglycerol + L-Serine <=> CMP + Phosphatidylserine (R01800, EC 2.7.8.8). Catalysed by CDP-diacylglycerol---serine O-phosphatidyltransferase: KV203_02305.
* L-Serine => L-Tryptophan. L-Serine + Indoleglycerol phosphate <=> L-Tryptophan + D-Glyceraldehyde 3-phosphate + H2O (R02722, EC 4.2.1.20). Catalysed by tryptophan synthase alpha chain: trpA (KV203_11490); tryptophan synthase beta chain: trpB (KV203_11495); tryptophan synthase beta chain: KV203_11870.
* D-Glycerate => 2-Phospho-D-glycerate. D-Glycerate + ATP <=> 2-Phospho-D-glycerate + ADP (R08572, EC 2.7.1.165). Catalysed by glycerate 2-kinase: KV203_18465.
* 2-Phospho-D-glycerate <=> 3-Phospho-D-glycerate (R01518, EC 5.4.2.11). Catalysed by 2,3-bisphosphoglycerate-dependent phosphoglycerate mutase: KV203_02825.

## Modules complete in this genome
* Serine biosynthesis, glycerate-3P => serine (M00020)
* Threonine biosynthesis, aspartate => homoserine => threonine (M00018)
* Glycine cleavage system (M00621)
